Organism: Nocardia cyriacigeorgica GUH-2. Proteins placed by automatic annotation (unreviewed entries).

Sub-pathway: UDP-alpha-D-glucuronate from UDP-alpha-D-glucose
Step 1 of 1: UDP-glucose 6-dehydrogenase (EC 1.1.1.22). Genes: ugd (NOCYR_5276, H6R7A8)
  UDP-alpha-D-glucose + 2 NAD(+) + H2O = UDP-alpha-D-glucuronate + 2 NADH + 3 H(+) [RHEA:23596]

Pathway: UDP-alpha-D-glucuronate biosynthesis (nucleotide-sugar biosynthesis) in Nocardia cyriacigeorgica GUH-2.
